Acylcarnitine 7-hydroxyoctanoylcarnitine (SMP0123365, PW124821)

Organism: Homo sapiens
Category: Metabolic

Description
7-hydroxyoctanoylcarnitine is an acylcarnitine. The general role of acylcarnitines is to transport acyl-groups, organic acids and fatty acids, from the cytoplasm into the mitochondria so that they can be broken down to produce energy. As part of this process, 7-hydroxyoctanoic acid is first transported into the cell via the long-chain fatty acid transport protein 1 (FATP1). Once inside the cell it undergoes a reaction to form an acyl-CoA derivative called 7-hydroxyoctanoyl-CoA. This reaction is facilitated by the long-chain fatty-acid CoA ligase 1 protein, which adds a CoA moiety to appropriate acyl groups. Many acyl-CoA groups will then further react with other zwitterionic compounds such as carnitine (to form acylcarnitines) and amino acids (to form acyl amides). The carnitine needed to form acylcarnitines inside the cell is transported into the cell by the organic cation/carnitine transporter 2. In forming an acylcarnitine derivative, 7-hydroxyoctanoyl-CoA reacts with L-carnitine to form 7-hydroxyoctanoylcarnitine. This reaction is catalyzed by carnitine O-palmitoyltransferase. This enzyme resides in the mitochondrial outer membrane. While this reaction takes place, the 7-hydroxyoctanoylcarnitine is moved into the mitochondrial intermembrane space. Following the reaction, the newly synthesized acylcarnitine is transported into the mitochondrial matrix by a mitochondrial carnitine/acylcarnitine carrier protein found in the mitochondrial inner membrane. Once in the matrix, 7-hydroxyoctanoylcarnitine can react with the carnitine O-palmitoyltransferase 2 enzyme found in the mitochondrial inner membrane to once again form 7-hydroxyoctanoyl-CoA and L-carnitine. 7-hydroxyoctanoyl-CoA then enters into the mitochondrial beta-oxidation pathway to form aceytl-CoA. Acetyl-CoA can go on to enter the TCA cycle, or it can react with L-carnitine to form L-acetylcarnitine in a reaction catalyzed by Carnitine O-acetyltransferase. This reaction can occur in both directions, and L-acetylcarnitine and CoA can react to form acetyl-CoA and L-carnitine in certain circumstances. Finally, acetyl-CoA in the cytosol can be catalyzed by acetyl-CoA carboxylase 1 to form malonyl-CoA, which inhibits the action of carnitine O-palmitoyltransferase 1, thereby preventing 7-hydroxyoctanoylcarnitine from forming and thereby preventing it from being transported into the mitochondria.

Reactions among these elements
1. Malonyl-CoA => Acetyl-CoA + Carbon dioxide; catalysed by Malonyl-CoA decarboxylase, mitochondrial (MLYCD)
2. Acetyl-CoA + L-Carnitine <=> L-Acetylcarnitine + Coenzyme A; catalysed by Carnitine O-acetyltransferase (CRAT)
3. L-Acetylcarnitine + L-Carnitine => Acetyl-CoA + Coenzyme A; catalysed by Carnitine O-acetyltransferase (CRAT)
4. Acetyl-CoA => Malonyl-CoA; catalysed by Acetyl-CoA carboxylase 1 (ACACA)

Proteins
Carnitine O-palmitoyltransferase 1, liver isoform (CPT1A, P50416); Long-chain fatty acid transport protein 1 (SLC27A1, Q6PCB7); Mitochondrial carnitine/acylcarnitine carrier protein (SLC25A20, O43772); Long-chain-fatty-acid--CoA ligase 1 (ACSL1, P33121); Acetyl-CoA carboxylase 1 (ACACA, Q13085); Malonyl-CoA decarboxylase, mitochondrial (MLYCD, O95822); Carnitine O-palmitoyltransferase 2, mitochondrial (CPT2, P23786); Carnitine O-acetyltransferase (CRAT, P43155); Transporter

Genes in the diagram
SLC22A5

Compounds and other labels in the diagram
7-Hydroxyoctanoic acid; Acetyl-CoA; Adenosine monophosphate; Adenosine triphosphate; Biotin; Carbon dioxide; Coenzyme A; Fatty Acids; L-Acetylcarnitine; L-Carnitine; Magnesium; Malonyl-CoA; Manganese; Pyrophosphate

References
PMID 1607358, PMID 8584017, PMID 14702039, PMID 12189492, PMID 7892212